A KEGG organism pathway
Organism: Flavobacterium azooxidireducens (Prokaryotes > Bacteria > Bacteroidota > Flavobacterium)
The steps and any description are KEGG's general ones. This genome's genes are matched to them by orthology.

Genes
- rpsA (M0M57_15260): 30S ribosomal protein S1 [K02945]
- rpsB (M0M57_04810): 30S ribosomal protein S2 [K02967]
- rpsC (M0M57_09915): 30S ribosomal protein S3 [K02982]
- rpsD (M0M57_10010): 30S ribosomal protein S4 [K02986]
- rpsE (M0M57_09970): 30S ribosomal protein S5 [K02988]
- rpsF (M0M57_15550): 30S ribosomal protein S6 [K02990]
- rpsG (M0M57_09870): 30S ribosomal protein S7 [K02992]
- rpsH (M0M57_09955): 30S ribosomal protein S8 [K02994]
- rpsI (M0M57_04805): 30S ribosomal protein S9 [K02996]
- rpsJ (M0M57_09880): 30S ribosomal protein S10 [K02946]
- rpsK (M0M57_10005): 30S ribosomal protein S11 [K02948]
- rpsL (M0M57_09865): 30S ribosomal protein S12 [K02950]
- rpsM (M0M57_10000): 30S ribosomal protein S13 [K02952]
- rpsN (M0M57_09950): 30S ribosomal protein S14 [K02954]
- rpsO (M0M57_03465): 30S ribosomal protein S15 [K02956]
- M0M57_08655: 30S ribosomal protein S16 [K02959]
- rpsQ (M0M57_09930): 30S ribosomal protein S17 [K02961]
- rpsR (M0M57_15545): 30S ribosomal protein S18 [K02963]
- rpsS (M0M57_09905): 30S ribosomal protein S19 [K02965]
- rpsT (M0M57_11445): 30S ribosomal protein S20 [K02968]
- rpsU (M0M57_02400): 30S ribosomal protein S21 [K02970]
- rplA (M0M57_02345): 50S ribosomal protein L1 [K02863]
- rplB (M0M57_09900): 50S ribosomal protein L2 [K02886]
- rplC (M0M57_09885): 50S ribosomal protein L3 [K02906]
- rplD (M0M57_09890): 50S ribosomal protein L4 [K02926]
- rplE (M0M57_09945): 50S ribosomal protein L5 [K02931]
- rplF (M0M57_09960): 50S ribosomal protein L6 [K02933]
- rplL (M0M57_02335): 50S ribosomal protein L7/L12 [K02935]
- rplI (M0M57_15540): 50S ribosomal protein L9 [K02939]
- rplJ (M0M57_02340): 50S ribosomal protein L10 [K02864]
- rplK (M0M57_02350): 50S ribosomal protein L11 [K02867]
- rplM (M0M57_04800): 50S ribosomal protein L13 [K02871]
- rplN (M0M57_09935): 50S ribosomal protein L14 [K02874]
- rplO (M0M57_09980): 50S ribosomal protein L15 [K02876]
- rplP (M0M57_09920): 50S ribosomal protein L16 [K02878]
- rplQ (M0M57_10020): 50S ribosomal protein L17 [K02879]
- rplR (M0M57_09965): 50S ribosomal protein L18 [K02881]
- rplS (M0M57_01080): 50S ribosomal protein L19 [K02884]
- rplT (M0M57_10525): 50S ribosomal protein L20 [K02887]
- rplU (M0M57_05105): 50S ribosomal protein L21 [K02888]
- rplV (M0M57_09910): 50S ribosomal protein L22 [K02890]
- rplW (M0M57_09895): 50S ribosomal protein L23 [K02892]
- rplX (M0M57_09940): 50S ribosomal protein L24 [K02895]
- M0M57_08060: 50S ribosomal protein L25/general stress protein Ctc [K02897]
- rpmA (M0M57_05110): 50S ribosomal protein L27 [K02899]
- rpmB (M0M57_01670): 50S ribosomal protein L28 [K02902]
- rpmC (M0M57_09925): 50S ribosomal protein L29 [K02904]
- rpmD (M0M57_09975): 50S ribosomal protein L30 [K02907]
- M0M57_12235: type B 50S ribosomal protein L31 [K02909]
- rpmF (M0M57_07565): 50S ribosomal protein L32 [K02911]
- rpmG (M0M57_01665): 50S ribosomal protein L33 [K02913]
- rpmH (M0M57_10455): 50S ribosomal protein L34 [K02914]
- rpmI (M0M57_10530): 50S ribosomal protein L35 [K02916]
- ykgO (M0M57_09995): type B 50S ribosomal protein L36 [K02919]
- M0M57_10550: 16S ribosomal RNA [K01977]
- M0M57_03040: 16S ribosomal RNA [K01977]
- M0M57_13990: 16S ribosomal RNA [K01977]
- M0M57_03025: 23S ribosomal RNA [K01980]
- M0M57_14005: 23S ribosomal RNA [K01980]
- M0M57_10565: 23S ribosomal RNA [K01980]
- rrf (M0M57_03020): 5S ribosomal RNA [K01985]
- rrf (M0M57_10570): 5S ribosomal RNA [K01985]
- rrf (M0M57_14010): 5S ribosomal RNA [K01985]

The pathway described above: Ribosome - Flavobacterium azooxidireducens
KEGG pathway faz03010
Class: Genetic Information Processing > Translation
